EMBL GEMs Pseudoruegeria sabulilitoris GJMS 35: Lipopolysaccharide Biosynthesis / Recycling
Organism: Pseudoruegeria sabulilitoris GJMS 35
11 reactions and 10 genes.
The model file names no subsystems; reactions are grouped by the subsystem or pathway that their identifiers have in BiGG, VMH, KEGG or MetaCyc, so a group may be only a fragment of its pathway.

1. 3-deoxy -D-manno-octulosonic -acid 8-phosphate synthase, EC 2.5.1.55
   D-Arabinose 5-phosphate + H2O + Phosphoenolpyruvate → 3-Deoxy-D-manno-octulosonate 8-phosphate + Phosphate  (cytosol)
   Genes: WP_068311591.1

2. 3-deoxy-manno-octulosonate-8-phosphatase, EC 3.1.3.45
   H2O + 3-Deoxy-D-manno-octulosonate 8-phosphate → 3-Deoxy-D-manno-2-octulosonate + Phosphate  (cytosol)

3. 3-deoxy-manno-octulosonate cytidylyltransferase, EC 2.7.7.38
   CTP + 3-Deoxy-D-manno-2-octulosonate → CMP-3-deoxy-D-manno-octulosonate + Diphosphate  (cytosol)
   Genes: WP_068308007.1

4. 3-deoxy-D-manno-octulosonic acid transferase, EC 2.4.99.12
   CMP-3-deoxy-D-manno-octulosonate + 2,3,2'3'-Tetrakis(beta-hydroxymyristoyl)-D-glucosaminyl-1,6-beta-D-glucosamine 1,4'-bisphosphate → CMP + H+ + KDO-lipid IV(A)  (cytosol)
   Genes: WP_068308688.1 or WP_068311976.1

5. 3-deoxy-D-manno-octulosonic acid transferase, EC 2.4.99.13
   CMP-3-deoxy-D-manno-octulosonate + KDO-lipid IV(A) → CMP + H+ + KDO(2)-lipid IV(A)  (cytosol)
   Genes: WP_068308688.1 or WP_068311976.1

6. UDP-N-acetylglucosamine acyltransferase, EC 2.3.1.129
   (R)-3-Hydroxytetradecanoyl-[acyl-carrier protein] + UDP-N-acetyl-D-glucosamine ⇌ Acyl carrier protein + UDP-3-O-(3-hydroxytetradecanoyl)-N-acetylglucosamine  (cytosol)
   Genes: WP_068309260.1 or (WP_068309229.1 and WP_068309260.1)

7. UDP-3-O-acetylglucosamine deacetylase, EC 3.5.1.108
   H2O + UDP-3-O-(3-hydroxytetradecanoyl)-N-acetylglucosamine → Acetate + UDP-3-O-(3-hydroxytetradecanoyl)-D-glucosamine  (cytosol)
   Genes: WP_082739033.1

8. UDP-3-O-(3-hydroxymyristoyl)glucosamine acyltransferase, EC 2.3.1.191
   (R)-3-Hydroxytetradecanoyl-[acyl-carrier protein] + UDP-3-O-(3-hydroxytetradecanoyl)-D-glucosamine → Acyl carrier protein + H+ + UDP-2,3-bis(3-hydroxytetradecanoyl)glucosamine  (cytosol)
   Genes: WP_068309732.1

9. Lipid A disaccaride synthase, EC 2.4.1.182
   2,3-Bis(3-hydroxytetradecanoyl)-beta-D-glucosaminyl 1-phosphate + UDP-2,3-bis(3-hydroxytetradecanoyl)glucosamine → H+ + Lipid A Disaccharide + UDP  (cytosol)
   Genes: WP_068309264.1

10. Tetraacyldisaccharide 4'kinase, EC 2.7.1.130
   ATP + Lipid A Disaccharide → ADP + H+ + 2,3,2'3'-Tetrakis(beta-hydroxymyristoyl)-D-glucosaminyl-1,6-beta-D-glucosamine 1,4'-bisphosphate  (cytosol)
   Genes: WP_068311979.1

11. UDP-sugar hydrolase, EC 3.6.1.54
   H2O + UDP-2,3-bis(3-hydroxytetradecanoyl)glucosamine → 2 H+ + 2,3-Bis(3-hydroxytetradecanoyl)-beta-D-glucosaminyl 1-phosphate + UMP  (cytosol)